# Pentose phosphate pathway - Candidatus Thiocaldithrix dubininis
KEGG pathway tdu00030
Organism: Candidatus Thiocaldithrix dubininis (Prokaryotes > Bacteria > other Gammaproteobacteria > Thiocaldithrix)
The steps and any description are KEGG's general ones. This genome's genes are matched to them by orthology.
Class: Metabolism > Carbohydrate metabolism

Pentose phosphate pathway (Pentose phosphate cycle) (module M00004, complete in this genome):
1. beta-D-Glucose 6-phosphate => D-Glucono-1,5-lactone 6-phosphate. beta-D-Glucose 6-phosphate + NADP+ <=> D-Glucono-1,5-lactone 6-phosphate + NADPH + H+ (R02736, EC 1.1.1.363, 1.1.1.49). Catalysed by glucose-6-phosphate 1-dehydrogenase: zwf (QJT80_03965), zwf (QJT80_15015). Alternatively: beta-D-Glucose 6-phosphate + NAD+ <=> D-Glucono-1,5-lactone 6-phosphate + NADH + H+ (R10907, EC 1.1.1.363). Catalysed by glucose-6-phosphate 1-dehydrogenase: zwf.
2. D-Glucono-1,5-lactone 6-phosphate => 6-Phospho-D-gluconate. D-Glucono-1,5-lactone 6-phosphate + H2O <=> 6-Phospho-D-gluconate (R02035, EC 3.1.1.31). Catalysed by 6-phosphogluconolactonase: pgl (QJT80_09615).
3. 6-Phospho-D-gluconate => D-Ribulose 5-phosphate. 6-Phospho-D-gluconate + NADP+ <=> D-Ribulose 5-phosphate + CO2 + NADPH + H+ (R01528, EC 1.1.1.44). Catalysed by 6-phosphogluconate dehydrogenase: gnd (QJT80_11985). Alternatively: 6-Phospho-D-gluconate + NAD+ <=> D-Ribulose 5-phosphate + CO2 + NADH + H+ (R10221, EC 1.1.1.343). Catalysed by 6-phosphogluconate dehydrogenase: gnd.
4. D-Ribulose 5-phosphate <=> D-Xylulose 5-phosphate (R01529, EC 5.1.3.1). Catalysed by ribulose-phosphate 3-epimerase: rpe (QJT80_09965).
5. From the product of step 3: D-Ribulose 5-phosphate <=> D-Ribose 5-phosphate. D-Ribose 5-phosphate <=> D-Ribulose 5-phosphate (R01056, EC 5.3.1.6). Catalysed by ribose 5-phosphate isomerase A: rpiA (QJT80_02995).
6. D-Ribose 5-phosphate + D-Xylulose 5-phosphate <=> Sedoheptulose 7-phosphate + D-Glyceraldehyde 3-phosphate. Sedoheptulose 7-phosphate + D-Glyceraldehyde 3-phosphate <=> D-Ribose 5-phosphate + D-Xylulose 5-phosphate (R01641, EC 2.2.1.1). Catalysed by transketolase: tkt (QJT80_15360).
7. Sedoheptulose 7-phosphate + D-Glyceraldehyde 3-phosphate <=> D-Erythrose 4-phosphate + D-Fructose 6-phosphate (R08575, EC 2.2.1.2). Catalysed by transaldolase: fsa (QJT80_10520).
8. D-Erythrose 4-phosphate + D-Xylulose 5-phosphate <=> D-Fructose 6-phosphate + D-Glyceraldehyde 3-phosphate. D-Fructose 6-phosphate + D-Glyceraldehyde 3-phosphate <=> D-Erythrose 4-phosphate + D-Xylulose 5-phosphate (R01067, EC 2.2.1.1). Catalysed by transketolase: tkt.
9. D-Fructose 6-phosphate <=> alpha-D-Glucose 6-phosphate. alpha-D-Glucose 6-phosphate <=> D-Fructose 6-phosphate (R13199, EC 5.3.1.9). Catalysed by glucose-6-phosphate isomerase: pgi (QJT80_02080).
10. alpha-D-Glucose 6-phosphate <=> beta-D-Glucose 6-phosphate (R02739, EC 5.3.1.9). Catalysed by glucose-6-phosphate isomerase: pgi.

Entner-Doudoroff pathway, glucose-6P => glyceraldehyde-3P + pyruvate (module M00008, complete in this genome):
1. beta-D-Glucose 6-phosphate => D-Glucono-1,5-lactone 6-phosphate. Reaction R02736 (zwf), as in step 1 of module M00004.
2. D-Glucono-1,5-lactone 6-phosphate => 6-Phospho-D-gluconate. Reaction R02035 (pgl), as in step 2 of module M00004.
3. 6-Phospho-D-gluconate => 2-Dehydro-3-deoxy-6-phospho-D-gluconate. 6-Phospho-D-gluconate <=> 2-Dehydro-3-deoxy-6-phospho-D-gluconate + H2O (R02036, EC 4.2.1.12). Catalysed by phosphogluconate dehydratase: edd (QJT80_15020).
4. 2-Dehydro-3-deoxy-6-phospho-D-gluconate <=> D-Glyceraldehyde 3-phosphate + Pyruvate (R05605, EC 4.1.2.14). Catalysed by 2-dehydro-3-deoxyphosphogluconate aldolase / (4S)-4-hydroxy-2-oxoglutarate aldolase: eda (QJT80_15025).

Formaldehyde assimilation, ribulose monophosphate pathway (module M00345, partly present):
1. D-Ribulose 5-phosphate + Formaldehyde <=> D-arabino-Hex-3-ulose 6-phosphate. Reaction R05338. No gene is listed for this step.
2. D-arabino-Hex-3-ulose 6-phosphate <=> D-Fructose 6-phosphate. Reaction R05339. No gene is listed for this step.
3. D-Fructose 6-phosphate => D-Fructose 1,6-bisphosphate. ATP + D-Fructose 6-phosphate <=> ADP + D-Fructose 1,6-bisphosphate (R00756, EC 2.7.1.11). Catalysed by 6-phosphofructokinase 1: QJT80_10445.
4. D-Fructose 1,6-bisphosphate <=> D-Glyceraldehyde 3-phosphate. D-Fructose 1,6-bisphosphate <=> Glycerone phosphate + D-Glyceraldehyde 3-phosphate (R01068, EC 4.1.2.13). Catalysed by fructose-bisphosphate aldolase, class II: fba (QJT80_15380).

Further reactions:
* D-Ribose 5-phosphate <=> 5-Phospho-alpha-D-ribose 1-diphosphate. ATP + D-Ribose 5-phosphate <=> AMP + 5-Phospho-alpha-D-ribose 1-diphosphate (R01049, EC 2.7.6.1). Catalysed by ribose-phosphate pyrophosphokinase: QJT80_12600.
* D-Fructose 1,6-bisphosphate => D-Fructose 6-phosphate. D-Fructose 1,6-bisphosphate + H2O <=> D-Fructose 6-phosphate + Orthophosphate (R00762, EC 3.1.3.11). Catalysed by fructose-1,6-bisphosphatase I: QJT80_12875.
* alpha-D-Glucose 6-phosphate <=> beta-D-Fructose 6-phosphate (R02740, EC 5.3.1.9). Catalysed by glucose-6-phosphate isomerase: pgi.
* D-Glycerate => 2-Phospho-D-glycerate. D-Glycerate + ATP <=> 2-Phospho-D-glycerate + ADP (R08572, EC 2.7.1.165). Catalysed by glycerate 2-kinase: QJT80_04565.
* D-Ribose <=> D-Ribose 5-phosphate. ATP + D-Ribose <=> ADP + D-Ribose 5-phosphate (R01051, EC 2.7.1.15). Catalysed by ribokinase: QJT80_05640.
* alpha-D-Ribose 1-phosphate <=> D-Ribose 5-phosphate (R01057, EC 5.4.2.2). Catalysed by phosphoglucomutase: QJT80_11140.
* Deoxyribose <=> 2-Deoxy-D-ribose 5-phosphate. 2-Deoxy-D-ribose 5-phosphate + ADP <=> Deoxyribose + ATP (R02750, EC 2.7.1.15). Catalysed by ribokinase: QJT80_05640.

Modules complete in this genome:
* Pentose phosphate pathway (Pentose phosphate cycle) (M00004)
* PRPP biosynthesis, ribose-5P => PRPP (M00005)
* Pentose phosphate pathway, oxidative phase, glucose-6P => ribulose-5P (M00006)
* Pentose phosphate pathway, non-oxidative phase, fructose-6P => ribose-5P (M00007)
* Entner-Doudoroff pathway, glucose-6P => glyceraldehyde-3P + pyruvate (M00008)
